Pathway: Tryptophan metabolism - Burkholderiales bacterium YL45
KEGG pathway bbay00380
Organism: Burkholderiales bacterium YL45 (Prokaryotes > Bacteria > Betaproteobacteria > unclassified Burkholderiales)
The steps and any description are KEGG's general ones. This genome's genes are matched to them by orthology.
Class: Metabolism > Amino acid metabolism

Reactions:
- L-Formylkynurenine => L-Kynurenine. L-Formylkynurenine + H2O <=> Formate + L-Kynurenine (R01959, EC 3.5.1.9). Catalysed by arylformamidase: A4V04_01020.
- (Indol-3-yl)acetamide => Indole-3-acetate. (Indol-3-yl)acetamide + H2O <=> Indole-3-acetate + Ammonia (R03096, EC 3.5.1.4). Catalysed by amidase: A4V04_08635.
- Formylanthranilate => Anthranilate. Formylanthranilate + H2O <=> Formate + Anthranilate (R00988, EC 3.5.1.9). Catalysed by arylformamidase: A4V04_01020.
- 2-Oxoadipate => Glutaryl-CoA. 2-Oxoadipate + CoA + NAD+ <=> Glutaryl-CoA + CO2 + NADH + H+ (R01933, EC 1.2.1.-). Catalysed by dihydrolipoyl dehydrogenase: A4V04_02980; 2-oxoglutarate dehydrogenase E2 component (dihydrolipoamide succinyltransferase): A4V04_02975.
- 5-Hydroxy-N-formylkynurenine => 5-Hydroxykynurenine. 5-Hydroxy-N-formylkynurenine + H2O <=> 5-Hydroxykynurenine + Formate (R04911, EC 3.5.1.9). Catalysed by arylformamidase: A4V04_01020.
